Organism: Eragrostis curvula
Source: MapMan bin assignment (PLAZA 5.0)

Genes assigned to this bin (1):
- EJB05_37987

MapMan bin: Protein homeostasis > ubiquitin-proteasome system > ubiquitin-fold protein deconjugation > ubiquitin deconjugation > UBP deubiquitinase activities > deubiquitinase (UBP27)
Identifier: 19.2.3.1.1.12
Parent bin: Protein homeostasis > ubiquitin-proteasome system > ubiquitin-fold protein deconjugation > ubiquitin deconjugation > UBP deubiquitinase activities
